MapMan bin: Nutrient uptake > metal homeostasis > iron > chelation-based strategy uptake
Species: Cucumis sativus L.
Database: MapMan bin assignment (PLAZA 5.0)
Identifier: 25.4.2.2
Parent bin: Nutrient uptake > metal homeostasis > iron
Child terms with annotated genes: Nutrient uptake > metal homeostasis > iron > chelation-based strategy uptake > phytosiderophore biosynthesis (4); Nutrient uptake > metal homeostasis > iron > chelation-based strategy uptake > ferric cation-chelator transporter (YSL) (10)

Nutrient uptake > metal homeostasis > iron > chelation-based strategy uptake > phytosiderophore biosynthesis (4):
- CsaV3_1G038260
- CsaV3_2G007080
- CsaV3_1G031480
- CsaV3_2G007090

Nutrient uptake > metal homeostasis > iron > chelation-based strategy uptake > ferric cation-chelator transporter (YSL) (10):
CsaV3_3G019630, CsaV3_2G033710, CsaV3_5G001690, CsaV3_3G041860, CsaV3_1G030110, CsaV3_1G007530, CsaV3_5G001700, CsaV3_2G033690, CsaV3_3G031450, CsaV3_3G026880
